A KEGG organism pathway
Organism: Thiomicrospira microaerophila (Prokaryotes > Bacteria > other Gammaproteobacteria > Thiomicrospira)
Derived from the reference map by orthology, which does not show that the pathway is active here.

Interactions and regulation (reference wiring, genes placed by orthology)
* JX580_07940 [cheA]/JX580_08290 [cheA] activates JX580_01625 [cheY] group (JX580_01625 [cheY], JX580_03560 [cheY], JX580_08300 [cheY], JX580_10800 [cheY], JX580_10840 [cheY]), JX580_03545 [cheB]/JX580_08855 [cheBR]/JX580_11775 [cheBR] and JX580_01825 [cheV]/JX580_04515 [cheV]/JX580_08120 [cheV] by phosphorylation.
* JX580_03545 [cheB]/JX580_08855 [cheBR]/JX580_11775 [cheBR] activates and inhibits JX580_00735 [mcp] group (JX580_00735 [mcp], JX580_00745 [mcp], JX580_00750 [mcp], JX580_01440 [mcp], JX580_01555 [mcp], JX580_01745 [mcp], JX580_03540 [mcp], JX580_04390 [mcp], JX580_04510 [mcp], JX580_04555 [mcp], JX580_05385 [mcp], JX580_08125 [mcp], JX580_08365 [mcp], JX580_08910 [mcp], JX580_09640 [mcp], JX580_10700 [mcp], JX580_11005 [mcp], JX580_11255 [mcp], JX580_11865 [mcp]) by demethylation.
* JX580_00735 [mcp] group activates the complex of JX580_00740 [cheW]/JX580_08285 [cheW] + JX580_07940 [cheA]/JX580_08290 [cheA].
* JX580_01625 [cheY] group acts indirectly on the complex of fliN + fliM + fliG.
* The complex of fliN + fliM + fliG acts indirectly on the complex of motA group (motA, JX580_03165 [motA], JX580_08735 [motA], JX580_11870 [motA]) + JX580_02775 [motB]/JX580_08730 [motB]/JX580_11875 [motB].
* cheD activates JX580_00735 [mcp] group.
* JX580_03550 [cheR]/JX580_08855 [cheBR]/JX580_11775 [cheBR] activates and inhibits JX580_00735 [mcp] group by methylation.
* JX580_08295 [cheZ] inhibits JX580_01625 [cheY] group by dephosphorylation.
* fliN inhibits JX580_01625 [cheY] group by dephosphorylation.

Genes
* JX580_00735: MCP four helix bundle domain-containing protein [K03406]
* JX580_00745: methyl-accepting chemotaxis protein [K03406]
* JX580_00750: HAMP domain-containing protein [K03406]
* JX580_01440: DUF3365 domain-containing protein [K03406]
* JX580_01555: HAMP domain-containing protein [K03406]
* JX580_01745: PAS domain S-box protein [K03406]
* JX580_03540: chemotaxis protein [K03406]
* JX580_04390: hypothetical protein [K03406]
* JX580_04510: PAS domain S-box protein [K03406]
* JX580_04555: PAS domain S-box protein [K03406]
* JX580_05385: methyl-accepting chemotaxis protein [K03406]
* JX580_08125: HAMP domain-containing protein [K03406]
* JX580_08365: chemotaxis protein [K03406]
* JX580_08910: HAMP domain-containing protein [K03406]
* JX580_09640: PAS domain-containing protein [K03406]
* JX580_10700: HAMP domain-containing protein [K03406]
* JX580_11005: HAMP domain-containing protein [K03406]
* JX580_11255: HAMP domain-containing protein [K03406]
* JX580_11865: PAS domain S-box protein [K03406]
* JX580_07940: chemotaxis protein CheA [K03407; EC 2.7.13.3]
* JX580_08290: chemotaxis protein CheA [K03407; EC 2.7.13.3]
* JX580_00740: purine-binding chemotaxis protein CheW [K03408]
* JX580_08285: chemotaxis protein CheW [K03408]
* JX580_01625: response regulator [K03413]
* JX580_03560: response regulator [K03413]
* JX580_08300: chemotaxis response regulator CheY [K03413]
* JX580_10800: response regulator [K03413]
* JX580_10840: response regulator [K03413]
* JX580_08295: protein phosphatase CheZ [K03414]
* JX580_03545: chemotaxis response regulator protein-glutamate methylesterase [K03412; EC 3.1.1.61, 3.5.1.44]
* JX580_08855: PAS domain-containing protein [K13924; EC 2.1.1.80, 3.1.1.61]
* JX580_11775: PAS domain S-box protein [K13924; EC 2.1.1.80, 3.1.1.61]
* JX580_01825: chemotaxis protein CheV [K03415]
* JX580_04515: chemotaxis protein CheV [K03415]
* JX580_08120: chemotaxis protein CheV [K03415]
* cheD (JX580_07945): chemoreceptor glutamine deamidase CheD [K03411; EC 3.5.1.44]
* JX580_03550: protein-glutamate O-methyltransferase CheR [K00575; EC 2.1.1.80]
* fliG (JX580_08390): flagellar motor switch protein FliG [K02410]
* fliM (JX580_08355): flagellar motor switch protein FliM [K02416]
* fliN (JX580_08350): flagellar motor switch protein FliN [K02417]
* motA (JX580_02770): flagellar motor stator protein MotA [K02556]
* JX580_03165: MotA/TolQ/ExbB proton channel family protein [K02556]
* JX580_08735: MotA/TolQ/ExbB proton channel family protein [K02556]
* JX580_11870: MotA/TolQ/ExbB proton channel family protein [K02556]
* JX580_02775: flagellar motor protein MotB [K02557]
* JX580_08730: flagellar motor protein MotB [K02557]
* JX580_11875: flagellar motor protein MotB [K02557]

The pathway described above: Bacterial chemotaxis - Thiomicrospira microaerophila
KEGG pathway tmh02030
Class: Cellular Processes > Cell motility
